Pathway: Glycolysis / Gluconeogenesis - Bdellovibrio bacteriovorus Tiberius
KEGG pathway bbat00010
Organism: Bdellovibrio bacteriovorus Tiberius (Prokaryotes > Bacteria > Bdellovibrionota > Bdellovibrio)
Genes are placed on KEGG's reference pathway by orthology. The organism may not use every step.
Class: Metabolism > Carbohydrate metabolism

Glycolysis is the process of converting glucose into pyruvate and generating small amounts of ATP (energy) and NADH (reducing power). It is a central pathway that produces important precursor metabolites: six-carbon compounds of glucose-6P and fructose-6P and three-carbon compounds of glycerone-P, glyceraldehyde-3P, glycerate-3P, phosphoenolpyruvate, and pyruvate. Acetyl-CoA, another important precursor metabolite, is produced by oxidative decarboxylation of pyruvate. When the enzyme genes of this pathway are examined in completely sequenced genomes, the reaction steps of three-carbon compounds from glycerone-P to pyruvate form a conserved core module, which is found in almost all organisms and which sometimes contains operon structures in bacterial genomes. Gluconeogenesis is a synthesis pathway of glucose from noncarbohydrate precursors. It is essentially a reversal of glycolysis with minor variations of alternative paths.

## Glycolysis (Embden-Meyerhof pathway), glucose => pyruvate (module M00001, complete in this genome)
1. alpha-D-Glucose => alpha-D-Glucose 6-phosphate. ATP + alpha-D-Glucose <=> ADP + alpha-D-Glucose 6-phosphate (R01786, EC 2.7.1.2). Catalysed by glucokinase: glk (Bdt_1212).
2. alpha-D-Glucose 6-phosphate <=> D-Fructose 6-phosphate (R13199, EC 5.3.1.9). Catalysed by glucose-6-phosphate isomerase: pgi (Bdt_0707).
3. D-Fructose 6-phosphate => D-Fructose 1,6-bisphosphate. ATP + D-Fructose 6-phosphate <=> ADP + D-Fructose 1,6-bisphosphate (R00756, EC 2.7.1.11). Catalysed by 6-phosphofructokinase 1: Bdt_3301.
4. D-Fructose 1,6-bisphosphate <=> Glycerone phosphate + D-Glyceraldehyde 3-phosphate (R01068, EC 4.1.2.13). Catalysed by fructose-bisphosphate aldolase, class I: fba (Bdt_2292).
5. Glycerone phosphate <=> D-Glyceraldehyde 3-phosphate. D-Glyceraldehyde 3-phosphate <=> Glycerone phosphate (R01015, EC 5.3.1.1). Catalysed by triosephosphate isomerase (TIM): tpiA (Bdt_0993).
6. D-Glyceraldehyde 3-phosphate <=> 3-Phospho-D-glyceroyl phosphate. D-Glyceraldehyde 3-phosphate + Orthophosphate + NAD+ <=> 3-Phospho-D-glyceroyl phosphate + NADH + H+ (R01061, EC 1.2.1.12). Catalysed by glyceraldehyde 3-phosphate dehydrogenase (phosphorylating): gapdh (Bdt_0991).
7. 3-Phospho-D-glyceroyl phosphate <=> 3-Phospho-D-glycerate. ATP + 3-Phospho-D-glycerate <=> ADP + 3-Phospho-D-glyceroyl phosphate (R01512, EC 2.7.2.3). Catalysed by phosphoglycerate kinase: pgk (Bdt_0992).
8. 3-Phospho-D-glycerate <=> 2-Phospho-D-glycerate. 2-Phospho-D-glycerate <=> 3-Phospho-D-glycerate (R01518, EC 5.4.2.11). Catalysed by 2,3-bisphosphoglycerate-dependent phosphoglycerate mutase: gpmA (Bdt_2646).
9. 2-Phospho-D-glycerate <=> Phosphoenolpyruvate. 2-Phospho-D-glycerate <=> Phosphoenolpyruvate + H2O (R00658, EC 4.2.1.11). Catalysed by enolase 1/2/3: eno (Bdt_0754).
10. Phosphoenolpyruvate => Pyruvate. ATP + Pyruvate <=> ADP + Phosphoenolpyruvate (R00200, EC 2.7.1.40). Catalysed by pyruvate kinase: pykA (Bdt_2060).

## Pyruvate oxidation, pyruvate => acetyl-CoA (module M00307, complete in this genome)
1. Pyruvate + Thiamin diphosphate => 2-(alpha-Hydroxyethyl)thiamine diphosphate. Pyruvate + Thiamin diphosphate <=> 2-(alpha-Hydroxyethyl)thiamine diphosphate + CO2 (R00014, EC 1.2.4.1). Catalysed by pyruvate dehydrogenase E1 component: ace (Bdt_0386).
2. 2-(alpha-Hydroxyethyl)thiamine diphosphate + Enzyme N6-(lipoyl)lysine <=> [Dihydrolipoyllysine-residue acetyltransferase] S-acetyldihydrolipoyllysine + Thiamin diphosphate (R03270, EC 1.2.4.1). Catalysed by pyruvate dehydrogenase E1 component: ace.
3. [Dihydrolipoyllysine-residue acetyltransferase] S-acetyldihydrolipoyllysine <=> Acetyl-CoA + Enzyme N6-(dihydrolipoyl)lysine. Acetyl-CoA + Enzyme N6-(dihydrolipoyl)lysine <=> CoA + [Dihydrolipoyllysine-residue acetyltransferase] S-acetyldihydrolipoyllysine (R02569, EC 2.3.1.12). Catalysed by pyruvate dehydrogenase E2 component (dihydrolipoyllysine-residue acetyltransferase): pdhC (Bdt_0741).
- Alternative to steps 1-3: Pyruvate => Acetyl-CoA. Pyruvate + CoA + NAD+ <=> Acetyl-CoA + CO2 + NADH + H+ (R00209, EC 1.2.1.104). Catalysed by pyruvate dehydrogenase E1 component: ace; dihydrolipoyl dehydrogenase: pdhD (Bdt_0740), lpdA (Bdt_2649); pyruvate dehydrogenase E2 component (dihydrolipoyllysine-residue acetyltransferase): pdhC.
4. Enzyme N6-(dihydrolipoyl)lysine <=> Enzyme N6-(lipoyl)lysine. Enzyme N6-(dihydrolipoyl)lysine + NAD+ <=> Enzyme N6-(lipoyl)lysine + NADH + H+ (R07618, EC 1.8.1.4). Catalysed by dihydrolipoyl dehydrogenase: pdhD, lpdA.

## Further reactions
- beta-D-Glucose => beta-D-Glucose 6-phosphate. ATP + beta-D-Glucose <=> ADP + beta-D-Glucose 6-phosphate (R01600, EC 2.7.1.2). Catalysed by glucokinase: glk.
- alpha-D-Glucose 6-phosphate <=> beta-D-Glucose 6-phosphate (R02739, EC 5.3.1.9). Catalysed by glucose-6-phosphate isomerase: pgi.
- alpha-D-Glucose 6-phosphate <=> beta-D-Fructose 6-phosphate (R02740, EC 5.3.1.9). Catalysed by glucose-6-phosphate isomerase: pgi.
- Pyruvate <=> Phosphoenolpyruvate. ATP + Pyruvate + Orthophosphate <=> AMP + Phosphoenolpyruvate + Diphosphate (R00206, EC 2.7.9.1). Catalysed by pyruvate, orthophosphate dikinase: ppdK (Bdt_1136).
- Acetate => Acetyl-CoA. ATP + Acetate + CoA <=> AMP + Diphosphate + Acetyl-CoA (R00235, EC 6.2.1.1). Catalysed by acetyl-CoA synthetase: Bdt_0492, acs (Bdt_1282).
- Acetaldehyde <=> Acetate. Acetaldehyde + NAD+ + H2O <=> Acetate + NADH + H+ (R00710, EC 1.2.1.3). Catalysed by aldehyde dehydrogenase (NAD+): aldH (Bdt_2221).
- Ethanol <=> Acetaldehyde. Ethanol + NADP+ <=> Acetaldehyde + NADPH + H+ (R00746, EC 1.1.1.2). Catalysed by alcohol dehydrogenase (NADP+): adhA (Bdt_0743), adhA (Bdt_0862).
- Ethanol <=> Acetaldehyde. Ethanol + NAD+ <=> Acetaldehyde + NADH + H+ (R00754, EC 1.1.1.1). Catalysed by S-(hydroxymethyl)glutathione dehydrogenase / alcohol dehydrogenase: adhC (Bdt_0860); alcohol dehydrogenase, propanol-preferring: adh (Bdt_2744).
- D-Glucose 1-phosphate <=> alpha-D-Glucose 6-phosphate (R00959, EC 5.4.2.2). Catalysed by phosphomannomutase / phosphoglucomutase: pmm (Bdt_0014).

## Modules complete in this genome
- Glycolysis, core module involving three-carbon compounds (M00002)
- Glycolysis (Embden-Meyerhof pathway), glucose => pyruvate (M00001)
- Pyruvate oxidation, pyruvate => acetyl-CoA (M00307)
